Pathway: Penicillin and cephalosporin biosynthesis - Sphingomonas psychrotolerans
KEGG pathway sphc00311
Organism: Sphingomonas psychrotolerans (Prokaryotes > Bacteria > Alphaproteobacteria > Sphingomonas)
Derived from the reference map by orthology, which does not show that the pathway is active here.
Class: Metabolism > Biosynthesis of other secondary metabolites

Penicillins (Penams) and cephalosporins (cephems) are beta-lactam antibiotics containing 6-aminopenicillanate (6-APA) and 7-aminocephalosporanate (7-ACA) nuclei, respectively. 6-APA and 7-ACA are key intermediates for a variety of semisynthetic penicillin and cephalosporin derivatives. Penicillins are produced only by fungi, while cephalosporins (including cephamycins) are produced by fungi and bacteria. Both antibiotics are synthesized from L-2-aminoadipate, L-cysteine and L-valine through a common pathway. It starts with the condensation of these three amino acids by the non-ribosomal peptide synthetase to form the tripeptide delta-(L-2-aminoadipyl)-L-cysteinyl-D-valine (ACV). The linear ACV tripeptide is then converted to bicyclic isopenicillin N by isopenicillin N synthase, in which the beta-lactam ring is formed. Isopenicillin N is the branch point of penicillin and cephalosporin pathways.

[Reactions]
- Penicillin => 6-Aminopenicillanate. Penicillin + H2O <=> Carboxylate + 6-Aminopenicillanate (R02170, EC 3.5.1.11). Catalysed by penicillin G amidase: CVN68_09880.
- Penicillin => Penicilloic acid. Penicillin + H2O <=> Penicilloic acid (R06363, EC 3.5.2.6). Catalysed by beta-lactamase class A: CVN68_12430, CVN68_16655.

[Compounds on the reference map, across all species]
L-Cysteine; L-Valine; Penicillin; Cephalosporin C; L-2-Aminoadipate; 6-Aminopenicillanate; Deacetylcephalosporin C; (7R)-7-(5-Carboxy-5-oxopentanoyl)aminocephalosporinate; delta-(L-2-Aminoadipyl)-L-cysteinyl-D-valine; Isopenicillin N; Penicillin N; Deacetoxycephalosporin C; Cephamycin C; Penicilloic acid; O-Carbamoyl-deacetylcephalosporin C; 7a-Hydroxy-O-carbamoyl-deacetylcephalosporin C; 7-Aminocephalosporanic acid; (7R)-7-(4-Carboxybutanamido)cephalosporanate

[Related pathways]
- Lysine degradation
